TRNA-queuosine biosynthesis in Spirosoma terrae

Class: tRNA modification. Proteins placed by automatic annotation (unreviewed entries).

Member: tRNA-guanosine(34) preQ1 transglycosylase (EC 2.4.2.29). Genes: tgt (GK108_30570, A0A6L9LJW1)
  7-aminomethyl-7-carbaguanine + guanosine(34) in tRNA = 7-aminomethyl-7-carbaguanosine(34) in tRNA + guanine [RHEA:24104]
Member: S-adenosylmethionine:tRNA ribosyltransferase-isomerase (EC 2.4.99.17). Genes: queA (GK108_07765, A0A6L9L2L7)
  7-aminomethyl-7-carbaguanosine(34) in tRNA + S-adenosyl-L-methionine = epoxyqueuosine(34) in tRNA + adenine + L-methionine + 2 H(+) [RHEA:32155]
Member: epoxyqueuosine reductase (EC 1.17.99.6). Genes: queG (GK108_13420, A0A6L9L8N3)
  epoxyqueuosine(34) in tRNA + AH2 = queuosine(34) in tRNA + A + H2O [RHEA:32159]
